Glutathione biosynthesis in Pontibacter indicus

Class: Sulfur metabolism. Proteins placed by automatic annotation (unreviewed entries).

Sub-pathway: glutathione from L-cysteine and L-glutamate
Step 2 of 2: glutathione synthase (EC 6.3.2.3). Genes: gshB (SAMN05444128_2009, A0A1R3XDJ9)
  gamma-L-glutamyl-L-cysteine + glycine + ATP = glutathione + ADP + phosphate + H(+) [RHEA:13557]
